Organism: Homo sapiens

Predicted complexes listed under this subunit:
- ENSA, [this subunit] [hu.MAP2]
- ENSA, ALDH9A1, [this subunit] [hu.MAP]
- ENSA, AK1, [this subunit], OLA1 [hu.MAP2]
- ENSA, AK1, ALDH9A1, [this subunit], OLA1 [hu.MAP2]

Subunit: EFHD2